Lipopolysaccharide biosynthesis in Bythopirellula goksoeyrii

Class: Bacterial outer membrane biogenesis. Proteins placed by automatic annotation (unreviewed entries).

Member: 3-deoxy-8-phosphooctulonate synthase (EC 2.5.1.55). Genes: kdsA (Pr1d_02810, A0A5B9Q5K8)
  D-arabinose 5-phosphate + phosphoenolpyruvate + H2O = 3-deoxy-alpha-D-manno-2-octulosonate-8-phosphate + phosphate [RHEA:14053]
